MapMan bin: RNA biosynthesis > transcriptional regulation > transcription factor (ARID)
Species: Secale cereale
Database: MapMan bin assignment (PLAZA 5.0)
Identifier: 15.5.25
Parent bin: RNA biosynthesis > transcriptional regulation

Genes assigned to this bin (4):
GWHGASIY002014, GWHGASIY032439, GWHGASIY032442, GWHGASIY042005
